Organism: Roseitalea porphyridii. Proteins placed by automatic annotation (unreviewed entries).

Sub-pathway: L-leucine from 3-methyl-2-oxobutanoate
Step 1 of 4: 2-isopropylmalate synthase (EC 2.3.3.13). Genes: leuA (E0E05_13940, A0A4V1A4F2)
  3-methyl-2-oxobutanoate + acetyl-CoA + H2O = (2S)-2-isopropylmalate + CoA + H(+) [RHEA:21524]
Step 2 of 4: 3-isopropylmalate dehydratase (EC 4.2.1.33). Genes: leuD (E0E05_00670, A0A4P6UY53), leuC (E0E05_16705, A0A4V1A4B9)
  (2R,3S)-3-isopropylmalate = (2S)-2-isopropylmalate [RHEA:32287]
Step 3 of 4: 3-isopropylmalate dehydrogenase (EC 1.1.1.85). Genes: leuB (E0E05_00700, A0A4P6UY00)
  (2R,3S)-3-isopropylmalate + NAD(+) = 4-methyl-2-oxopentanoate + CO2 + NADH [RHEA:32271]
Step 4 of 4: branched-chain-amino-acid transaminase (EC 2.6.1.42). Genes: ilvE (E0E05_13655, A0A4V1A467)
  L-leucine + 2-oxoglutarate = 4-methyl-2-oxopentanoate + L-glutamate [RHEA:18321]
  L-valine + 2-oxoglutarate = 3-methyl-2-oxobutanoate + L-glutamate [RHEA:24813]
  L-isoleucine + 2-oxoglutarate = (S)-3-methyl-2-oxopentanoate + L-glutamate [RHEA:24801]

Pathway: L-leucine biosynthesis (amino-acid biosynthesis) in Roseitalea porphyridii.
